Nitrogen metabolism in Vibrio toranzoniae CECT 7225
Subsystem of EMBL GEMs Vibrio toranzoniae CECT 7225, a genome-scale metabolic model of Vibrio toranzoniae CECT 7225. It holds 14 reactions and 18 genes.
The model file names no subsystems; reactions are grouped by the subsystem or pathway that their identifiers have in BiGG, VMH, KEGG or MetaCyc, so a group may be only a fragment of its pathway.

- Allantoin + H2O → Allantoate + H+ in the cytosol. Allantoinase (EC 3.5.2.5), encoded by puuE or OCU50_RS18525.
- ATP + CO2 + Ammonium ⇌ ADP + Carbamoyl phosphate + 2 H+ in the cytosol. Carbamate kinase (EC 2.7.2.2), encoded by arcC.
- CO2 + 5,10-Methylenetetrahydrofolate + NADH + Ammonium → Glycine + NAD+ + 5,6,7,8-Tetrahydrofolate in the cytosol. GLYCL 2 (EC 2.1.2.10), encoded by gcvT.
- H+ + NADH + 2 Nitric oxide → H2O + Nitrous oxide + NAD+ in the cytosol. NADH:flavorubredoxin oxidoreductase (EC 1.7.1.14), encoded by norV and norW.
- H+ + Nitrous oxide + NADH → H2O + NAD+ + Nitrogen in the cytosol. Nitrous oxide reductase (nadh) (EC 1.7.99.6), encoded by hcp.
- Ubiquinol-8 [cytosol] + Nitrate [periplasm] → Ubiquinone-8 [cytosol] + H2O [periplasm] + Nitrite [periplasm]. Nitrate reductase (Ubiquinol-8), encoded by OCU50_RS14580 and WP_029222910.1 and napA.
- 3 Ubiquinol-8 [cytosol] + 2 H+ [periplasm] + Nitrite [periplasm] → 3 Ubiquinone-8 [cytosol] + 2 H2O [periplasm] + Ammonium [periplasm]. Nitrite Reductase (Ubiquinole-8, periplasm), encoded by WP_060467485.1 and nrfB and nrfC and nrfD.
- 3 Menaquinol 8 [cytosol] + 2 H+ [periplasm] + Nitrite [periplasm] → 3 Menaquinone 8 [cytosol] + 2 H2O [periplasm] + Ammonium [periplasm]. Nitrite Reductase (Menaquinole-8, periplasm), encoded by WP_060467485.1 and nrfB and nrfC and nrfD.
- Menaquinol 8 [cytosol] + Nitrate [periplasm] → Menaquinone 8 [cytosol] + H2O [periplasm] + Nitrite [periplasm]. Nitrate reductase (Menaquinol-8) (periplasm) (EC 1.7.99.4), encoded by OCU50_RS14580 and WP_029222910.1 and napA.
- NADH + 2 Nitric oxide + 2 O2 → H+ + NAD+ + 2 Nitrate in the cytosol. Nitric oxide dioxygenase (EC 1.14.12.17), encoded by hmpA.
- 2 H+ + Nitrate + 2 Reduced ferredoxin → H2O + Nitrite + 2 Oxidized ferredoxin in the cytosol. Ferredoxin-nitrate reductase (EC 1.7.7.2), encoded by OCU50_RS16185.
- NADPH + 2 Nitric oxide + 2 O2 → H+ + NADP+ + 2 Nitrate in the cytosol. Nitric oxide dioxygenase (EC 1.14.12.17), encoded by hmpA.
- H2O + O2 + Tyramine → 4-Hydroxyphenylacetaldehyde + Hydrogen peroxide + Ammonium in the periplasm. Tyramine:oxygen oxidoreductase(deaminating)(flavin-containing) (periplasm) (EC 1.4.99.4), no gene assigned.
- 2 H+ + H2O + (-)-Ureidoglycolate → CO2 + Glyoxylate + 2 Ammonium in the cytosol. Ureidoglycolate hydrolase (EC 3.5.3.19), encoded by OCU50_RS01540 or OCU50_RS17575.

Genes: puuE, OCU50_RS18525, arcC, gcvT, hcp, OCU50_RS16185, norV, norW, OCU50_RS14580, WP_029222910.1, napA, hmpA, WP_060467485.1, nrfB, nrfC, nrfD, OCU50_RS01540, OCU50_RS17575